Biosynthesis of vancomycin group antibiotics - Crossiella sp. CA-258035
KEGG pathway cros01055
Organism: Crossiella sp. CA-258035 (Prokaryotes > Bacteria > Actinomycetota > Crossiella)
Derived from the reference map by orthology, which does not show that the pathway is active here.
Class: Metabolism > Metabolism of terpenoids and polyketides

[Reactions]
  dTDP-glucose => dTDP-4-oxo-6-deoxy-D-glucose. dTDP-glucose <=> dTDP-4-oxo-6-deoxy-D-glucose + H2O (R06513, EC 4.2.1.46). Catalysed by dTDP-glucose 4,6-dehydratase: rfbB (N8J89_04665), N8J89_22685.
  dTDP-4-oxo-6-deoxy-D-glucose => dTDP-3,4-dioxo-2,6-dideoxy-D-glucose. dTDP-4-oxo-6-deoxy-D-glucose <=> dTDP-3,4-dioxo-2,6-dideoxy-D-glucose + H2O (R05518, EC 4.2.1.159). Catalysed by dTDP-4-dehydro-6-deoxy-alpha-D-glucopyranose 2,3-dehydratase: N8J89_20360, N8J89_26400.
  dTDP-3-amino-2,3,6-trideoxy-C-methyl-D-erythro-hexopyranos-4-ulose <=> dTDP-L-4-oxovancosamine (R06628, EC 5.1.3.-). Catalysed by 5-epimerase: N8J89_05085.

[Other genes on the map]
  N8J89_11445: glycosyltransferase [K16444; EC 2.4.1.310]
  N8J89_19165: glycosyltransferase [K16444; EC 2.4.1.310]
  N8J89_20500: glycosyltransferase [K16444; EC 2.4.1.310]
  N8J89_25045: glycosyltransferase [K16444; EC 2.4.1.310]
